A KEGG organism pathway
Organism: Vagococcus intermedius (Prokaryotes > Bacteria > Bacilli > Vagococcus)
Projected from a reference pathway through KEGG orthologs, so not all of it need apply to this organism.

Reactions
- L-Aspartate => L-Asparagine. ATP + L-Aspartate + Ammonia <=> AMP + Diphosphate + L-Asparagine (R00483, EC 6.3.1.1). Catalysed by aspartate--ammonia ligase: asnA (OL234_05925).
- L-Asparagine => L-Aspartate. L-Asparagine + H2O <=> L-Aspartate + Ammonia (R00485, EC 3.5.1.1). Catalysed by L-asparaginase: OL234_03100.
- Dhurrin => (S)-4-Hydroxymandelonitrile. Dhurrin + H2O <=> (S)-4-Hydroxymandelonitrile + beta-D-Glucose (R10035, EC 3.2.1.21). Catalysed by beta-glucosidase: OL234_03495, bglX (OL234_07595).
- Glycine <=> L-Serine. 5,10-Methylenetetrahydrofolate + Glycine + H2O <=> Tetrahydrofolate + L-Serine (R00945, EC 2.1.2.1). Catalysed by glycine hydroxymethyltransferase: OL234_08265.
- Prunasin => Mandelonitrile. Prunasin + H2O <=> Mandelonitrile + D-Glucose (R02558, EC 3.2.1.21). Catalysed by beta-glucosidase: OL234_03495, bglX.
- Amygdalin => Prunasin. Prunasin + D-Glucose <=> Amygdalin + H2O (R02985, EC 3.2.1.21). Catalysed by beta-glucosidase: OL234_03495, bglX.
- Lotaustralin => (2R)-2-Hydroxy-2-methylbutanenitrile. Lotaustralin + H2O <=> (2R)-2-Hydroxy-2-methylbutanenitrile + beta-D-Glucose (R10039, EC 3.2.1.21). Catalysed by beta-glucosidase: OL234_03495, bglX.
- Linamarin => Acetone cyanohydrin. Linamarin + H2O <=> Acetone cyanohydrin + beta-D-Glucose (R10040, EC 3.2.1.21). Catalysed by beta-glucosidase: OL234_03495, bglX.

This pathway is Cyanoamino acid metabolism - Vagococcus intermedius.
KEGG pathway vie00460
Class: Metabolism > Metabolism of other amino acids
